MapMan bin: Solute transport > carrier-mediated transport > ZIP family > metal cation transporter (ZTP)
Species: Tripterygium wilfordii
Database: MapMan bin assignment (PLAZA 5.0)
Identifier: 24.2.11.4
Parent bin: Solute transport > carrier-mediated transport > ZIP family

Genes assigned to this bin (1):
- TWI60G0262
